One subsystem of EMBL GEMs Pantoea alhagi LTYR 11Z, a genome-scale metabolic model of Pantoea alhagi LTYR 11Z: 122 reactions and 103 genes.
The model file names no subsystems; reactions are grouped by the subsystem or pathway that their identifiers have in BiGG, VMH, KEGG or MetaCyc, so a group may be only a fragment of its pathway.

1. 2-dehydro-D-gluconate reductase (NADH)
   H+ + NADH + 2-Dehydro-D-gluconate => D-Gluconate + NAD+  (cytosol)
   Genes: WP_085069113.1

2. Gluconokinase, EC 2.7.1.12
   ATP + D-Gluconate => 6-Phospho-D-gluconate + ADP + H+  (cytosol)
   Genes: WP_085068635.1

3. 2-dehydro-D-gluconate reductase (NADPH), EC 1.1.1.215
   H+ + NADPH + 2-Dehydro-D-gluconate => D-Gluconate + NADP+  (cytosol)
   Genes: WP_085069113.1

4. Arabinose-5-phosphate isomerase, EC 5.3.1.13
   D-Ribulose 5-phosphate <=> D-Arabinose 5-phosphate  (cytosol)
   Genes: WP_085068322.1

5. Alpha-amylase
   1,4-alpha-D-glucan => Maltohexaose  (cytosol)

6. Amylomaltase (maltohexaose), EC 2.4.1.25
   Maltose + Maltohexaose => D-Glucose + Maltoheptaose  (cytosol)
   Genes: WP_085068611.1

7. Xylose isomerase, EC 5.3.1.5
   D-Glucose <=> D-Fructose  (cytosol)
   Genes: WP_085068952.1

8. Hexokinase (D-fructose:ATP), EC 2.7.1.4
   ATP + D-Fructose => ADP + D-Fructose 6-phosphate + H+  (cytosol)
   Genes: WP_085067751.1 or WP_085069689.1

9. D-fructose 6-phosphate phosphatase
   D-Fructose 6-phosphate + H2O => D-Fructose + Phosphate  (cytosol)
   Genes: WP_085072213.1

10. Mannitol-1-phosphate 5-dehydrogenase, EC 1.1.1.17
   D-Mannitol 1-phosphate + NAD+ <=> D-Fructose 6-phosphate + H+ + NADH  (cytosol)
   Genes: WP_085068921.1

11. Mannose-6-phosphate isomerase, EC 5.3.1.8
   D-Mannose 6-phosphate <=> D-Fructose 6-phosphate  (cytosol)
   Genes: WP_085070758.1 or WP_085071264.1 or WP_085071775.1

12. Sorbitol-6-phosphate dehydrogenase, EC 1.1.1.140
   NAD+ + D-Sorbitol 6-phosphate <=> D-Fructose 6-phosphate + H+ + NADH  (cytosol)
   Genes: WP_085071998.1

13. Maltodextrin glucosidase (maltoheptaose), EC 3.2.1.20
   H2O + Maltoheptaose => D-Glucose + Maltohexaose  (cytosol)
   Genes: WP_085070744.1

14. Maltodextrin glucosidase (maltohexaose), EC 3.2.1.20
   H2O + Maltohexaose => D-Glucose + Maltopentaose  (cytosol)
   Genes: WP_085070744.1

15. Amylomaltase (maltopentaose), EC 2.4.1.25
   Maltose + Maltopentaose => D-Glucose + Maltohexaose  (cytosol)
   Genes: WP_085068611.1

16. Maltodextrin phosphorylase (maltohexaose), EC 2.4.1.1
   Maltohexaose + Phosphate <=> D-Glucose 1-phosphate + Maltopentaose  (cytosol)
   Genes: WP_085068613.1

17. Maltodextrin phosphorylase (maltopentaose), EC 2.4.1.1
   Maltopentaose + Phosphate <=> D-Glucose 1-phosphate + Maltotetraose  (cytosol)
   Genes: WP_085068613.1

18. Maltodextrin phosphorylase (maltoheptaose), EC 2.4.1.1
   Maltoheptaose + Phosphate <=> D-Glucose 1-phosphate + Maltohexaose  (cytosol)
   Genes: WP_085068613.1

19. Phosphoglucomutase, EC 5.4.2.5
   D-Glucose 1-phosphate <=> D-Glucose 6-phosphate  (cytosol)
   Genes: WP_085069147.1 or WP_085070462.1

20. Alpha,alpha-trehalose-phosphate synthase (UDP-forming), EC 2.4.1.15
   D-Glucose 6-phosphate + UDPglucose => H+ + Alpha,alpha'-Trehalose 6-phosphate + UDP  (cytosol)
   Genes: WP_085071420.1

21. Trehalose-6-phosphate hydrolase, EC 3.2.1.93
   H2O + Alpha,alpha'-Trehalose 6-phosphate => D-Glucose 6-phosphate + D-Glucose  (cytosol)
   Genes: WP_085068256.1

22. Trehalose-phosphatase, EC 3.1.3.12
   H2O + Alpha,alpha'-Trehalose 6-phosphate => Phosphate + Trehalose  (cytosol)
   Genes: WP_085071420.1

23. Maltose trehalose isomerase, EC 5.4.99.16
   Trehalose <=> Maltose  (cytosol)
   Genes: WP_085068594.1

24. Amylomaltase (maltotriose), EC 2.4.1.25
   Maltose + Maltotriose => D-Glucose + Maltotetraose  (cytosol)
   Genes: WP_085068611.1

25. Amylomaltase (maltotetraose), EC 2.4.1.25
   Maltose + Maltotetraose => D-Glucose + Maltopentaose  (cytosol)
   Genes: WP_085068611.1

26. Maltodextrin glucosidase (maltopentaose), EC 3.2.1.74
   H2O + Maltopentaose => D-Glucose + Maltotetraose  (cytosol)
   Genes: WP_085070744.1

27. Maltodextrin glucosidase (maltotetraose)
   H2O + Maltotetraose => D-Glucose + Maltotriose  (cytosol)
   Genes: WP_085070744.1

28. Maltodextrin glucosidase (maltotriose), EC 3.2.1.20
   H2O + Maltotriose => D-Glucose + Maltose  (cytosol)
   Genes: WP_085070744.1

29. UDPglucose--hexose-1-phosphate uridylyltransferase, EC 2.7.7.12
   Alpha-D-Galactose 1-phosphate + UDPglucose <=> D-Glucose 1-phosphate + UDPgalactose  (cytosol)
   Genes: WP_085067558.1

30. UDPglucose 4-epimerase, EC 5.1.3.2
   UDPglucose <=> UDPgalactose  (cytosol)
   Genes: WP_085071183.1 or WP_085071187.1 or WP_085071188.1 or WP_085071203.1

31. Arbutin 6-phosphate glucohydrolase, EC 3.2.1.86
   Arbutin 6-phosphate + H2O => D-Glucose 6-phosphate + Hydroquinone  (cytosol)
   Genes: WP_085070257.1

32. N-acetylmuramate 6-phosphate hydrolase, EC 4.2.1.126
   N-acetylmuramate 6-phosphate + H2O => N-Acetyl-D-glucosamine 6-phosphate + D-Lactate  (cytosol)
   Genes: WP_085069730.1

33. N-acetylglucosamine-6-phosphate deacetylase, EC 3.5.1.25
   N-Acetyl-D-glucosamine 6-phosphate + H2O => Acetate + D-Glucosamine 6-phosphate  (cytosol)
   Genes: WP_085067613.1

34. Glucosamine-6-phosphate deaminase, EC 3.5.99.6
   D-Glucosamine 6-phosphate + H2O => D-Fructose 6-phosphate + Ammonium  (cytosol)
   Genes: WP_085067612.1

35. N-acetylmannosamine 6-phosphate epimerase, EC 5.1.3.9
   N-Acetyl-D-mannosamine 6-phosphate <=> N-Acetyl-D-glucosamine 6-phosphate  (cytosol)

36. N-Acetylneuraminate lyase, EC 4.1.3.3
   N-Acetylneuraminate => N-Acetyl-D-mannosamine + Pyruvate  (cytosol)
   Genes: WP_085067965.1

37. N-acetyl-D-mannosamine kinase, EC 2.7.1.60
   N-Acetyl-D-mannosamine + ATP => N-Acetyl-D-mannosamine 6-phosphate + ADP + H+  (cytosol)

38. Methylisocitrate lyase, EC 4.1.3.30
   Methylisocitrate <=> Pyruvate + Succinate  (cytosol)

39. Alcohol dehydrogenase (glycerol), EC 1.1.1.72
   D-Glyceraldehyde + H+ + NADH <=> Glycerol + NAD+  (cytosol)
   Genes: WP_085071112.1 or WP_085071128.1

40. Glycerol dehydrogenase, EC 1.1.1.6
   Glycerol + NAD+ => Dihydroxyacetone + H+ + NADH  (cytosol)
   Genes: WP_085071445.1

41. Glycerol kinase, EC 2.7.1.30
   ATP + Glycerol => ADP + Glycerol 3-phosphate + H+  (cytosol)
   Genes: WP_085071142.1 or WP_085072260.1

42. Glycerol-3-phosphate dehydrogenase (NADP), EC 1.1.1.94
   Glycerol 3-phosphate + NADP+ <=> Dihydroxyacetone phosphate + H+ + NADPH  (cytosol)
   Genes: WP_085069330.1

43. Rhamnulose-1-phosphate aldolase, EC 4.1.2.19
   L-Rhamnulose 1-phosphate <=> Dihydroxyacetone phosphate + L-Lactaldehyde  (cytosol)
   Genes: WP_085071694.1

44. Tagatose-bisphosphate aldolase, EC 4.1.2.40
   D-Tagatose 1,6-biphosphate <=> Dihydroxyacetone phosphate + Glyceraldehyde 3-phosphate  (cytosol)

45. Lactaldehyde dehydrogenase, EC 1.2.1.22
   H2O + L-Lactaldehyde + NAD+ => 2 H+ + L-Lactate + NADH  (cytosol)
   Genes: WP_085071688.1 or WP_085072348.1

46. Lacaldehyde reductase (S-propane-1,2-diol forming), EC 1.1.1.77
   H+ + L-Lactaldehyde + NADH <=> (S)-Propane-1,2-diol + NAD+  (cytosol)
   Genes: WP_085067964.1

47. Glycerol-3-phosphatase, EC 3.1.3.21
   Glycerol 3-phosphate + H2O => Glycerol + Phosphate  (cytosol)
   Genes: WP_085071014.1 or WP_085072213.1

48. Alcohol dehydrogenase (butanol), EC 1.1.1, 1.1.1.-
   NAD+ + Butanol <=> Butanal + H+ + NADH  (cytosol)
   Genes: WP_085071128.1 or WP_085072207.1

49. Aldehyde dehydrogenase (propanal, NADP)
   H2O + NADP+ + Propanal => 2 H+ + NADPH + Propionate (n-C3:0)  (cytosol)
   Genes: WP_085071924.1

50. Acetate-CoA ligase (ADP-forming), EC 6.2.1.13
   ATP + CoA + Propionate (n-C3:0) => ADP + Phosphate + Propanoyl-CoA  (cytosol)
   Genes: WP_085069727.1

51. 2-methylcitrate synthase, EC 2.3.3.5
   H2O + Oxaloacetate + Propanoyl-CoA => 2-Methylcitrate + CoA + H+  (cytosol)

52. 2-methylcitrate dehydratase, EC 4.2.1.79
   2-Methylcitrate => Cis-2-Methylaconitate + H2O  (cytosol)

53. 2-methylisocitrate dehydratase, EC 4.2.1.99
   Cis-2-Methylaconitate + H2O <=> Methylisocitrate  (cytosol)
   Genes: WP_085071607.1

54. Phosphate acetyltransferase, EC 2.3.1.8
   Phosphate + Propanoyl-CoA => CoA + Propanoyl phosphate  (cytosol)
   Genes: WP_085071010.1

55. Propionate kinase, EC 2.7.2.15
   ADP + Propanoyl phosphate <=> ATP + Propionate (n-C3:0)  (cytosol)

56. Allantoate amidohydrolase, EC 3.5.3.9
   Allantoate + 2 H+ + 2 H2O => CO2 + 2 Ammonium + (-)-Ureidoglycolate  (cytosol)
   Genes: WP_085067869.1

57. Altronate hydrolase, EC 4.2.1.7
   D-Altronate => 2-Dehydro-3-deoxy-D-gluconate + H2O  (cytosol)
   Genes: WP_085069964.1

58. 2-dehydro-3-deoxygluconokinase, EC 2.7.1.45
   2-Dehydro-3-deoxy-D-gluconate + ATP => 2-Dehydro-3-deoxy-D-gluconate 6-phosphate + ADP + H+  (cytosol)
   Genes: WP_085069109.1 or WP_085072245.1

59. L-fucose isomerase, EC 5.3.1.3
   D Arabinose <=> D-Ribulose  (cytosol)
   Genes: WP_085070447.1

60. L-arabinose isomerase, EC 5.3.1.4
   L-Arabinose <=> L-Ribulose  (cytosol)
   Genes: WP_085071785.1

61. L-ribulokinase (L-ribulose), EC 2.7.1.16
   ATP + L-Ribulose => ADP + H+ + L-Ribulose 5-phosphate  (cytosol)
   Genes: WP_085071784.1

62. L-ribulose-phosphate 4-epimerase, EC 5.1.3.4
   L-Ribulose 5-phosphate <=> D-Xylulose 5-phosphate  (cytosol)
   Genes: WP_085071615.1

63. 3,5-cyclic-nucleotide phosphodiesterase
   H2O + Cyclic diguanosine monophosphate => H+ + 5-Phosphoguanylyl(3->5)guanosine  (cytosol)
   Genes: WP_085068872.1 or WP_085069237.1 or WP_085070084.1 or WP_085070118.1 or WP_085070543.1 or WP_085070987.1

64. Diacetylchitobiose-6-phosphate hydrolase
   Diacetylchitobiose-6-phosphate + H2O => N-Acetyl-D-glucosamine + N-Acetyl-D-glucosamine 6-phosphate  (cytosol)

65. D(-)-tartrate dehydratase, EC 4.2.1.81
   D-tartrate => H2O + Oxaloacetate  (cytosol)
   Genes: WP_085070413.1

66. Fatty acid oxidation (Butanoyl-CoA )
   Butanoyl-CoA + FAD + H2O + NAD+ => Acetoacetyl-CoA + FADH2 + H+ + NADH  (cytosol)
   Genes: WP_085067849.1 and WP_085069525.1

67. Beta-fructofuranosidase, EC 3.2.1.26
   H2O + Sucrose 6-phosphate => D-Fructose + D-Glucose 6-phosphate  (cytosol)
   Genes: WP_085069685.1

68. Formyl-CoA Transferase, EC 2.8.3.16
   Formyl-CoA + Oxalate <=> Formate + Oxalyl-CoA  (cytosol)
   Genes: WP_085071927.1

69. Fructose-1-phosphate kinase, EC 2.7.1.56
   ATP + D-Fructose 1-phosphate => ADP + D-Fructose 1,6-bisphosphate + H+  (cytosol)
   Genes: WP_085071091.1

70. Glycerol-2-phosphate phosphatase, EC 3.1.3.19
   Glycerol 2-phosphate + H2O => Glycerol + Phosphate  (cytosol)
   Genes: WP_085070691.1

71. Galactarate dehydratase, EC 4.2.1.42
   D-Galactarate => 5-Dehydro-4-deoxy-D-glucarate + H2O  (cytosol)
   Genes: WP_085070386.1

72. 5-dehydro-4-deoxyglucarate aldolase, EC 4.1.2.20
   5-Dehydro-4-deoxy-D-glucarate => 2-Hydroxy-3-oxopropanoate + Pyruvate  (cytosol)
   Genes: WP_085070394.1

73. Tartronate semialdehyde reductase, EC 1.1.1.60
   2-Hydroxy-3-oxopropanoate + H+ + NADH <=> (R)-Glycerate + NAD+  (cytosol)
   Genes: WP_085072294.1

74. Aldose-1-epimerase, EC 5.1.3.3
   Beta D-Galactose => D-Galactose  (periplasm)
   Genes: WP_085067560.1 or WP_085067566.1

75. A-galactosidase (melibiose), EC 3.2.1.22
   H2O + Melibiose => D-Galactose + D-Glucose  (cytosol)
   Genes: WP_085070744.1

76. Galactokinase, EC 2.7.1.6
   ATP + D-Galactose <=> ADP + Alpha-D-Galactose 1-phosphate + H+  (cytosol)
   Genes: WP_085067559.1

77. Glucarate dehydratase, EC 4.2.1.40
   D-Glucarate => 5-Dehydro-4-deoxy-D-glucarate + H2O  (cytosol)
   Genes: WP_085070390.1 or WP_085070392.1

78. Galactitol-1-phosphate dehydrogenase, EC 1.1.1.251, 1.1.1.
   Galactitol 1-phosphate + NAD+ <=> H+ + NADH + D-Tagatose 6-phosphate  (cytosol)
   Genes: WP_085071153.1

79. Phosphofructokinase, EC 2.7.1.56
   ATP + D-Tagatose 6-phosphate => ADP + H+ + D-Tagatose 1,6-biphosphate  (cytosol)
   Genes: WP_085069343.1 or WP_085071091.1

80. Glucuronate isomerase (D-glucuronate), EC 5.3.1.12
   D-Glucuronate <=> D-Fructuronate  (cytosol)
   Genes: WP_085069961.1

81. Mannonate oxidoreductase, EC 1.1.1.57
   D-Mannonate + NAD+ <=> D-Fructuronate + H+ + NADH  (cytosol)
   Genes: WP_085071151.1

82. Glucuronate isomerase (D-galacturonate), EC 5.3.1.12
   D-Galacturonate <=> D-Tagaturonate  (cytosol)
   Genes: WP_085069961.1

83. Tagaturonate reductase, EC 1.1.1.58
   D-Altronate + NAD+ <=> H+ + NADH + D-Tagaturonate  (cytosol)
   Genes: WP_085069963.1

84. Hydroxypyruvate reductase (NADH), EC 1.1.1.81
   H+ + Hydroxypyruvate + NADH => (R)-Glycerate + NAD+  (cytosol)
   Genes: WP_085069113.1 or WP_085071930.1

85. Hydroxypyruvate reductase (NADPH), EC 1.1.1.81
   H+ + Hydroxypyruvate + NADPH => (R)-Glycerate + NADP+  (cytosol)
   Genes: WP_085069113.1 or WP_085071930.1

86. Ketoinositol reductase
   Myo-Inositol + NADP+ <=> H+ + NADPH + 2-Inosose  (cytosol)

87. B-galactosidase, EC 3.2.1.23
   H2O + Lactose => D-Galactose + D-Glucose  (cytosol)
   Genes: WP_085067508.1 or WP_085068993.1

88. B-galactosidase, EC 3.2.1.23
   H2O + Lactose => D-Galactose + D-Glucose  (periplasm)
   Genes: WP_085067508.1

89. Lyxose isomerase, EC 5.3.1.-
   L-Lyxose => L-Xylulose  (cytosol)
   Genes: WP_085071693.1

90. L-xylulokinase, EC 2.7.1.53
   ATP + L-Xylulose => ADP + H+ + L-Xylulose 5-phosphate  (cytosol)
   Genes: WP_085068138.1 or WP_085071784.1

91. L-xylulose 5-phosphate 3-epimerase, EC 5.1.3.22
   L-Xylulose 5-phosphate => L-Ribulose 5-phosphate  (cytosol)

92. Malate decarboxylating oxidoreductase (decarboxylating), EC 1.1.1.83
   D-Malate + NAD+ => CO2 + NADH + Pyruvate  (cytosol)

93. 2-O-alpha-mannosyl-6-phosphate-D-glycerate hydrolase, EC 3.2.1.170
   H2O + 2(alpha-D-Mannosyl-6-phosphate)-D-glycerate => (R)-Glycerate + D-Mannose 6-phosphate  (cytosol)

94. Mannose 6-phosphate phosphatase
   H2O + D-Mannose 6-phosphate => D-Mannose + Phosphate  (cytosol)
   Genes: WP_085072213.1

95. Hexokinase (D-mannose:ATP), EC 2.7.1.7
   ATP + D-Mannose => ADP + H+ + D-Mannose 6-phosphate  (cytosol)

96. D-mannonate hydrolyase, EC 4.2.1.8
   D-Mannonate => 2-Dehydro-3-deoxy-D-gluconate + H2O  (cytosol)
   Genes: WP_085068714.1

97. 2-Oxobutanoate formate lyase, EC 2.3.1.54
   2-Oxobutanoate + CoA => Formate + Propanoyl-CoA  (cytosol)
   Genes: WP_085070644.1 or (WP_085067425.1 and WP_085067426.1) or (WP_085067425.1 and WP_085067426.1 and WP_085070644.1)

98. Phosphoglycolate phosphatase, EC 3.1.3.18
   2-Phosphoglycolate + H2O => Glycolate + Phosphate  (cytosol)
   Genes: WP_085068545.1 or WP_085069469.1 or WP_085071858.1

99. Phosphopentomutase, EC 5.4.2, 5.4.2.2, 5.4.2.7
   Alpha-D-Ribose 1-phosphate <=> Alpha-D-Ribose 5-phosphate  (cytosol)
   Genes: WP_085068081.1

100. Ribose 5-phosphate phosphatase
   H2O + Alpha-D-Ribose 5-phosphate => Phosphate + D-Ribose  (cytosol)
   Genes: WP_085072213.1

101. Ribokinase, EC 2.7.1.15
   ATP + D-Ribose => ADP + H+ + Alpha-D-Ribose 5-phosphate  (cytosol)
   Genes: WP_085069214.1

102. Phosphopentomutase 2 (deoxyribose), EC 5.4.2.7
   2-Deoxy-D-ribose 1-phosphate <=> 2-Deoxy-D-ribose 5-phosphate  (cytosol)
   Genes: WP_085068081.1

103. Deoxyribose-phosphate aldolase, EC 4.1.2.4
   2-Deoxy-D-ribose 5-phosphate => Acetaldehyde + Glyceraldehyde 3-phosphate  (cytosol)
   Genes: WP_085068083.1

104. Aldehyde dehydrogenase (acetaldehyde, NAD), EC 1.2.1.5
   Acetaldehyde + H2O + NAD+ => Acetate + 2 H+ + NADH  (cytosol)
   Genes: WP_085071924.1

105. Aldehyde dehydrogenase (acetaldehyde, NADP), EC 1.2.1.5
   Acetaldehyde + H2O + NADP+ => Acetate + 2 H+ + NADPH  (cytosol)
   Genes: WP_085071924.1

106. Ribose 5-phosphate phosphatase
   H2O + Alpha-D-Ribose 5-phosphate => Phosphate + D-Ribose  (periplasm)

107. L-rhamnose isomerase, EC 5.3.1.14
   L-Rhamnose <=> L-Rhamnulose  (cytosol)
   Genes: WP_085071693.1

108. Rhamnulokinase, EC 2.7.1.5
   ATP + L-Rhamnulose => ADP + H+ + L-Rhamnulose 1-phosphate  (cytosol)
   Genes: WP_085071692.1

109. Sucrose hydrolyzing enzyme, EC 3.2.1.48
   H2O + Sucrose => D-Fructose + D-Glucose  (cytosol)
   Genes: WP_085069685.1

110. Alpha,alpha-trehalase (periplasm), EC 3.2.1.28
   H2O + Trehalose => 2 D-Glucose  (periplasm)
   Genes: WP_085071935.1

111. UDP-N-acetyl-D-galactosamine pyrophosphohydrolase (periplasm), EC 3.6.1.45
   H2O + UDP-N-acetyl-D-galactosamine => N-Acetyl-D-galactosamine 1-phosphate + 2 H+ + UMP  (periplasm)
   Genes: WP_085072209.1

112. UDP-N-acetyl-D-glucosamine pyrophosphohydrolase (periplasm), EC 3.6.1.45
   H2O + UDP-N-acetyl-D-glucosamine => N-Acetyl-D-glucosamine 1-phosphate + 2 H+ + UMP  (periplasm)
   Genes: WP_085072209.1

113. UDPgalactose pyrophosphohydrolase, EC 3.6.1.45
   H2O + UDPgalactose => Alpha-D-Galactose 1-phosphate + 2 H+ + UMP  (periplasm)
   Genes: WP_085072209.1

114. D-galactose 1-phosphatase, EC 3.1.3.94
   Alpha-D-Galactose 1-phosphate + H2O => D-Galactose + Phosphate  (periplasm)
   Genes: WP_085072179.1

115. UDPglucose pyrophosphohydrolase, EC 3.6.1.9
   H2O + UDPglucose => D-Glucose 1-phosphate + 2 H+ + UMP  (periplasm)
   Genes: WP_085072209.1

116. UDP-D-glucuronate pyrophosphohydrolase (periplasm)
   H2O + UDP-D-glucuronate => D-Glucuronate 1-phosphate + 2 H+ + UMP  (periplasm)
   Genes: WP_085072209.1

117. Xylose isomerase, EC 5.3.1.5
   D-Xylose <=> D-Xylulose  (cytosol)
   Genes: WP_085068952.1

118. Xylulokinase, EC 2.7.1.17
   ATP + D-Xylulose => ADP + H+ + D-Xylulose 5-phosphate  (cytosol)
   Genes: WP_085068950.1 or WP_085071784.1

119. Gamma-glutamyl-gamma aminobutyric acid dehydrogenase, EC 1.2.1.-
   Gamma-glutamyl-gamma-butyraldehyde + H2O + NADP+ <=> Gamma-glutamyl-gamma aminobutyric acid + 2 H+ + NADPH  (cytosol)

120. Gamma-glutamyl-gamma-aminobutyric acid hydrolase, EC 3.5.1.94
   Gamma-glutamyl-gamma aminobutyric acid + H2O => 4-Aminobutanoate + L-Glutamate  (cytosol)
   Genes: WP_085071206.1

121. Gamma glutamyl putrescine synthase, EC 6.3.1.11
   ATP + L-Glutamate + Putrescine => ADP + Gamma-glutamyl-putrescine + H+ + Phosphate  (cytosol)
   Genes: WP_085071207.1

122. Gamma glutamyl putrescine oxidase
   Gamma-glutamyl-putrescine + H2O + O2 => Gamma-glutamyl-gamma-butyraldehyde + Hydrogen peroxide + Ammonium  (cytosol)
   Genes: WP_085071204.1

Subsystem: Alternate Carbon Metabolism